# External stimuli response > light > UV-A/blue light > zeitlupe-mediated photoperception > substrate adaptor *(ADO) of SCF E3 ubiquitin ligase activity

Organism: Solanum tuberosum
Source: MapMan bin assignment (Mercator4 v7, UniTato)

Genes assigned to this bin (2):
- Soltu.DM.01G000490
- Soltu.DM.07G006610

Identifier: 26.1.2.3.1
Parent bin: External stimuli response > light > UV-A/blue light > zeitlupe-mediated photoperception
